# Base excision repair - Acetobacter oryzoeni
KEGG pathway aoy03410
Organism: Acetobacter oryzoeni (Prokaryotes > Bacteria > Alphaproteobacteria > Acetobacter)
Genes are placed on KEGG's reference pathway by orthology. The organism may not use every step.
Class: Genetic Information Processing > Replication and repair

Genes
- nth (EOV40_012335): endonuclease III [K10773; EC 3.2.2.-, 4.2.99.18]
- mutY (EOV40_012345): A/G-specific adenine glycosylase [K03575; EC 3.2.2.31]
- mutM (EOV40_005720): bifunctional DNA-formamidopyrimidine glycosylase/DNA-(apurinic or apyrimidinic site) lyase [K10563; EC 3.2.2.23, 4.2.99.18]
- EOV40_011070: DNA-3-methyladenine glycosylase I [K01246; EC 3.2.2.20]
- EOV40_002025: uracil-DNA glycosylase family protein [K21929; EC 3.2.2.27]
- EOV40_007990: UdgX family uracil-DNA binding protein [K21929; EC 3.2.2.27]
- EOV40_004970: exodeoxyribonuclease III [K01142; EC 3.1.11.2]
- xth (EOV40_010175): exodeoxyribonuclease III [K01142; EC 3.1.11.2]
- polA (EOV40_010290): DNA polymerase I [K02335; EC 2.7.7.7]
- recJ (EOV40_010255): single-stranded-DNA-specific exonuclease RecJ [K07462; EC 3.1.-.-]
- ligA (EOV40_008895): NAD-dependent DNA ligase LigA [K01972; EC 6.5.1.2]
